L-alanine degradation via transaminase pathway in Pygocentrus nattereri

Class: Amino-acid degradation. Proteins placed by automatic annotation (unreviewed entries).

Sub-pathway: pyruvate from L-alanine
Step 1 of 1: alanine transaminase (EC 2.6.1.2). Genes: ENSPNAG00000007892.2 (A0A3B4BN81), ENSPNAG00000012005.2 (A0A3B4C1Z5), GPT2 (A0A3B4CCW5), ENSPNAG00000002180.2 (A0A3B4DRA9), ENSPNAG00000012326.2 (A0A3B4DRF2)
  L-alanine + 2-oxoglutarate = pyruvate + L-glutamate [RHEA:19453]
